Organism: Malus domestica. Proteins placed by automatic annotation (unreviewed entries).

Sub-pathway: protoheme from protoporphyrin-IX
Step 1 of 1: protoporphyrin ferrochelatase (EC 4.98.1.1). Genes: DVH24_012623 (A0A498HQ16), DVH24_036890 (A0A498IHH9), DVH24_020324 (A0A498JD36), DVH24_030341 (A0A498KAD6)
  heme b + 2 H(+) = protoporphyrin IX + Fe(2+) [RHEA:22584]

Pathway: protoheme biosynthesis (porphyrin-containing compound metabolism) in Malus domestica.
